Pathway: Sulfur relay system - Mycolicibacterium crocinum
KEGG pathway mcro04122
Organism: Mycolicibacterium crocinum (Prokaryotes > Bacteria > Actinomycetota > Mycolicibacterium)
Derived from the reference map by orthology, which does not show that the pathway is active here.
Class: Genetic Information Processing > Folding, sorting and degradation

## Interactions and regulation (reference wiring, genes placed by orthology)
Key: -> activation, -| inhibition, => induced expression, =| repressed expression, --- binding, -+- dissociation, ..> indirect effect, -/- lost interaction, ... state change.
MI149_09460 [iscS] -> MI149_15630 [TST]/MI149_25365 [TST]/MI149_08235 [TST]
MI149_24820 [moaD] --- moeZ
MI149_24820 [moaD] -> MI149_24830 [MOCS2B]
MI149_09460 [iscS] -> moeZ

## Genes
MI149_09460: cysteine desulfurase [K04487; EC 2.8.1.7]
MI149_15630: sulfurtransferase [K01011; EC 2.8.1.1, 2.8.1.2]
MI149_25365: sulfurtransferase [K01011; EC 2.8.1.1, 2.8.1.2]
MI149_08235: sulfurtransferase [K01011; EC 2.8.1.1, 2.8.1.2]
mnmA (MI149_09455): tRNA 2-thiouridine(34) synthase MnmA [K00566; EC 2.8.1.13]
MI149_24830: molybdenum cofactor biosynthesis protein MoaE [K03635; EC 2.8.1.12]
moaA (MI149_24815): GTP 3',8-cyclase MoaA [K03639; EC 4.1.99.22]
MI149_24820: MoaD/ThiS family protein [K03636]
moeZ (MI149_08765): adenylyltransferase/sulfurtransferase MoeZ [K21147; EC 2.7.7.80, 2.7.7.-, 2.8.1.11, 2.8.1.-]
moaC (MI149_24840): cyclic pyranopterin monophosphate synthase MoaC [K03637; EC 4.6.1.17]
thiS (MI149_03600): sulfur carrier protein ThiS [K03154]
